Urea degradation in Trematosphaeria pertusa

Class: Nitrogen metabolism. Proteins placed by automatic annotation (unreviewed entries).

Sub-pathway: CO(2) and NH(3) from urea (urease route)
Step 1 of 1: urease (EC 3.5.1.5). Genes: BU26DRAFT_460773 (A0A6A6I978)
  urea + 2 H2O + H(+) = hydrogencarbonate + 2 NH4(+) [RHEA:20557]
